Organism: Lotus japonicus
Source: MapMan bin assignment (MapMan store resource 543)

Genes assigned to this bin (1):
- lotjagi2g1v0377500

MapMan bin: RNA biosynthesis > DNA-dependent RNA polymerase complexes > RNA polymerase II complex > subunit NRPB1
Identifier: 15.1.2.1
Parent bin: RNA biosynthesis > DNA-dependent RNA polymerase complexes > RNA polymerase II complex
